MapMan bin: Cell cycle organisation > mitosis and meiosis > sister chromatid separation > spindle assembly checkpoint machinery > mitotic checkpoint kinase (MPS1)
Species: Ananas comosus
Database: MapMan bin assignment (PLAZA 5.0)
Identifier: 13.3.4.5.6
Parent bin: Cell cycle organisation > mitosis and meiosis > sister chromatid separation > spindle assembly checkpoint machinery

Genes assigned to this bin (1):
- Aco028691
